Hydrogen sulfide biosynthesis in Psychroserpens burtonensis

Class: Sulfur metabolism. Proteins placed by automatic annotation (unreviewed entries).

Sub-pathway: sulfite from sulfate
Step 2 of 3: adenylyl-sulfate kinase (EC 2.7.1.25). Genes: cysC (ES692_04385, A0A5C7BCK6)
  adenosine 5'-phosphosulfate + ATP = 3'-phosphoadenylyl sulfate + ADP + H(+) [RHEA:24152]
